Organism: Trifolium pratense
Source: MapMan bin assignment (PLAZA 5.0)

Genes assigned to this bin (1):
- TPR.G33623

MapMan bin: Protein biosynthesis > organelle machinery > plastidial ribosome > plastidial ribosome-associated proteins > hibernation-promoting factor (PSRP1)
Identifier: 17.7.2.3.1
Parent bin: Protein biosynthesis > organelle machinery > plastidial ribosome > plastidial ribosome-associated proteins
